Pathway: Taurine and hypotaurine metabolism - Lacimicrobium alkaliphilum
KEGG pathway lal00430
Organism: Lacimicrobium alkaliphilum (Prokaryotes > Bacteria > other Gammaproteobacteria > Lacimicrobium)
Genes are placed on KEGG's reference pathway by orthology. The organism may not use every step.
Class: Metabolism > Metabolism of other amino acids

[Reactions]
L-Cysteate => Taurine. L-Cysteate <=> Taurine + CO2 (R01682, EC 4.1.1.15). Catalysed by glutamate decarboxylase: AT746_02325.
L-Glutamate => 2-Oxoglutarate. L-Glutamate + NAD+ + H2O <=> 2-Oxoglutarate + Ammonia + NADH + H+ (R00243, EC 1.4.1.2). Catalysed by glutamate dehydrogenase: AT746_09530.
Taurine => 5-L-Glutamyl-taurine. (5-L-Glutamyl)-peptide + Taurine <=> Peptide + 5-L-Glutamyl-taurine (R01687, EC 2.3.2.2). Catalysed by gamma-glutamyltranspeptidase / glutathione hydrolase: AT746_11625, AT746_03660, AT746_17760.
L-Alanine <=> Pyruvate. L-Alanine + NAD+ + H2O <=> Pyruvate + Ammonia + NADH + H+ (R00396, EC 1.4.1.1). Catalysed by alanine dehydrogenase: AT746_09040.
3-Sulfino-L-alanine => Hypotaurine. 3-Sulfino-L-alanine <=> Hypotaurine + CO2 (R02466, EC 4.1.1.15). Catalysed by glutamate decarboxylase: AT746_02325.
